A KEGG organism pathway
Organism: Pseudomonas phenolilytica (Prokaryotes > Bacteria > other Gammaproteobacteria > Pseudomonas)
Projected from a reference pathway through KEGG orthologs, so not all of it need apply to this organism.

Reaction sequence 1
1) D-Glucose 1-phosphate => dTDP-glucose. dTTP + D-Glucose 1-phosphate <=> Diphosphate + dTDP-glucose (R02328, EC 2.7.7.24). Catalysed by glucose-1-phosphate thymidylyltransferase: rfbA (HU825_04335).
2) dTDP-glucose => dTDP-4-oxo-6-deoxy-D-glucose. dTDP-glucose <=> dTDP-4-oxo-6-deoxy-D-glucose + H2O (R06513, EC 4.2.1.46). Catalysed by dTDP-glucose 4,6-dehydratase: rfbB (HU825_04330).
3) dTDP-4-oxo-6-deoxy-D-glucose <=> dTDP-4-dehydro-beta-L-rhamnose (R06514, EC 5.1.3.13). Catalysed by dTDP-4-dehydrorhamnose 3,5-epimerase: rfbC (HU825_04340).
4) dTDP-4-dehydro-beta-L-rhamnose => dTDP-L-rhamnose. dTDP-L-rhamnose + NADP+ <=> dTDP-4-dehydro-beta-L-rhamnose + NADPH + H+ (R02777, EC 1.1.1.133). Catalysed by dTDP-4-dehydrorhamnose reductase: rfbD (HU825_01490), rfbD (HU825_04345), HU825_07975.

Compounds on the reference map, across all species
D-Glucose 1-phosphate; dTDP-4-dehydro-beta-L-rhamnose; dTDP-glucose; dTDP-6-deoxy-beta-L-talose; dTDP-L-rhamnose; dTDP-4-amino-4,6-dideoxy-D-glucose; dTDP-D-glucuronate; dTDP-3,4-dioxo-2,6-dideoxy-D-glucose; dTDP-D-fucose; dTDP-4-dimethylamino-4,6-dideoxy-5-C-methyl-D-allose; dTDP-4-oxo-5-C-methyl-L-rhamnose; dTDP-4-amino-4,6-dideoxy-5-C-methyl-D-allose; dTDP-4-oxo-6-deoxy-D-glucose; dTDP-3-oxo-6-deoxy-D-glucose; dTDP-3-oxo-4,6-dideoxy-D-glucose; dTDP-3-amino-3,4,6-trideoxy-D-glucose; dTDP-D-desosamine; dTDP-6-deoxy-D-allose; dTDP-3-methyl-4-oxo-2,6-dideoxy-L-allose; dTDP-L-mycarose; Maltol; dTDP-L-megosamine; dTDP-L-olivose; dTDP-L-oleandrose; dTDP-4-oxo-2,6-dideoxy-D-glucose; dTDP-3-amino-3,6-dideoxy-D-glucose; dTDP-4-oxo-6-deoxy-D-allose; dTDP-4-oxo-2,6-dideoxy-L-mannose; dTDP-4-oxo-2,6-dideoxy-D-allose; dTDP-D-mycaminose; dTDP-3-amino-2,3,6-trideoxy-4-keto-D-glucose; dTDP-5-dimethyl-L-lyxose; dTDP-3-oxo-2,6-dideoxy-D-glucose; dTDP-2,6-dideoxy-D-kanosamine; dTDP-D-angolosamine; dTDP-4-oxo-2,3,6-trideoxy-D-glucose; dTDP-4-amino-2,3,4,6-tetradeoxy-D-glucose; dTDP-D-forosamine; dTDP-3-methyl-4-oxo-2,6-dideoxy-D-glucose; dTDP-3-amino-3,6-dideoxy-alpha-D-galactopyranose; dTDP-3-dimethylamino-3,6-dideoxy-alpha-D-galactopyranose; dTDP-3-dehydro-6-deoxy-alpha-D-galactopyranose; dTDP-3-acetamido-3,6-dideoxy-alpha-D-galactopyranose; dTDP-alpha-D-fucofuranose; dTDP-3-O-methyl-4-oxo-2,6-dideoxy-L-mannose; dTDP-3-N,N-dimethylamino-2,3,6-trideoxy-4-keto-D-glucose; dTDP-3-N,N-dimethylamino-4-oxo-2,3,6-trideoxy-L-allose; dTDP-4-hydroxyamino-4,6-dideoxy-alpha-D-glucose; dTDP-4-deoxy-4-thio-alpha-D-digitoxose; dTDP-3-O-methyl-beta-L-rhamnose; dTDP-4-oxo-alpha-D-xylose; dTDP-4-oxo-2-deoxy-alpha-D-pentos-2-ene; dTDP-4-oxo-2-deoxy-beta-L-xylose; dTDP-4-amino-2,4-dideoxy-beta-L-xylose; dTDP-4-methylamino-2,4-dideoxy-beta-L-xylose; dTDP-4-ethylamino-3-O-methyl-2,4-dideoxy-L-threo-pentopyranose; dTDP-3-methyl-4-oxo-alpha-D-ribopyranose; dTDP-madurosamine

The pathway described above: Polyketide sugar unit biosynthesis - Pseudomonas phenolilytica
KEGG pathway pphn00523
Class: Metabolism > Metabolism of terpenoids and polyketides

Modules complete in this genome
  dTDP-L-Rha biosynthesis, Glc-1P => dTDP-L-Rha (M00793)

Related pathways
  Novobiocin biosynthesis; Amino sugar and nucleotide sugar metabolism; Streptomycin biosynthesis
